A KEGG organism pathway
Organism: Priestia aryabhattai (Prokaryotes > Bacteria > Bacilli > Priestia)
Genes are placed on KEGG's reference pathway by orthology. The organism may not use every step.
Only part of this genome's gene assignments is listed here.

## Genes
metH (I5S86_10310): 5-methyltetrahydrofolate--homocysteine methyltransferase [K00548; EC 2.1.1.13]
I5S86_25245: serine hydroxymethyltransferase [K00600; EC 2.1.2.1]

The pathway described above: Folate transport and metabolism - Priestia aryabhattai
KEGG pathway parh04981
Class: Organismal Systems > Digestive system
